Organism: Lonicera japonica
Source: MapMan bin assignment (PLAZA 5.0)

Genes assigned to this bin (1):
- Lj7C719T2

MapMan bin: RNA biosynthesis > transcriptional regulation > Homeobox  transcription factor superfamily > transcription factor (PINTOX)
Identifier: 15.5.3.10
Parent bin: RNA biosynthesis > transcriptional regulation > Homeobox  transcription factor superfamily
